thiamine metabolic pathway
Canis lupus familiaris, Rat Genome Database Pathway Ontology annotations

Those metabolic reactions involving thiamine, a water-soluble vitamin of the B complex. It is synthesized in bacteria, fungi and plants while animals obtain thiamine from food. Thiamine insufficiency results in a condition called beriberi.

Identifier: PW:0000136
Parent terms: is a metabolic pathway of cofactors, vitamins, nutrients
Evidence codes: ISO sequence orthology

Genes annotated directly: ISO from SMPDB (4):
- SLC19A2 (solute carrier family 19 member 2)
- THTPA (thiamine triphosphatase)
- NTPCR (nucleoside-triphosphatase, cancer-related)
- TPK1 (thiamin pyrophosphokinase 1)
